Cell cycle organisation > cytokinesis > phragmoplast disassembly
Triticum dicoccoides, MapMan bin assignment (PLAZA 5.0)

Identifier: 13.4.4
Parent bin: Cell cycle organisation > cytokinesis
Child terms with annotated genes: Cell cycle organisation > cytokinesis > phragmoplast disassembly > NACK-PQR signalling pathway (18); Cell cycle organisation > cytokinesis > phragmoplast disassembly > Katanin ATP-dependent microtubule severing complex (6)

Cell cycle organisation > cytokinesis > phragmoplast disassembly > NACK-PQR signalling pathway (18):
LOC119320096, TRIDC5AG057630, LOC119335676, TRIDC7BG001200, TRIDC4AG014520, LOC119338382, LOC119331554, LOC119329785, LOC119311882, TRIDC4BG035610, TRIDC1AG027930, TRIDC4AG055280, LOC119291785, LOC119327946, LOC119315093, LOC119322933, TRIDC5AG032410, LOC119287751

Cell cycle organisation > cytokinesis > phragmoplast disassembly > Katanin ATP-dependent microtubule severing complex (6):
LOC119357114, LOC119269209, LOC119270132, LOC119268797, TRIDC3BG044750, LOC119277207
